A KEGG organism pathway
Organism: Cajanus cajan (pigeon pea) (Eukaryotes > Plants > Eudicots > Pea family)
Derived from the reference map by orthology, which does not show that the pathway is active here.

Reaction sequence 1:
1) L-Glutamate => N-Acetyl-L-glutamate. Acetyl-CoA + L-Glutamate <=> CoA + N-Acetyl-L-glutamate (R00259, EC 2.3.1.1). Catalysed by glutamate N-acetyltransferase / amino-acid N-acetyltransferase: 109795095; amino-acid N-acetyltransferase: 109811128, 109814912.
2) N-Acetyl-L-glutamate => N-Acetyl-L-glutamate 5-phosphate. ATP + N-Acetyl-L-glutamate <=> ADP + N-Acetyl-L-glutamate 5-phosphate (R02649, EC 2.7.2.8). Catalysed by acetylglutamate kinase: NAGK (109808881).
3) N-Acetyl-L-glutamate 5-phosphate => N-Acetyl-L-glutamate 5-semialdehyde. N-Acetyl-L-glutamate 5-semialdehyde + Orthophosphate + NADP+ <=> N-Acetyl-L-glutamate 5-phosphate + NADPH + H+ (R03443, EC 1.2.1.38). Catalysed by N-acetyl-gamma-glutamyl-phosphate reductase: 109800313.
4) N-Acetyl-L-glutamate 5-semialdehyde => N-Acetylornithine. N-Acetylornithine + 2-Oxoglutarate <=> N-Acetyl-L-glutamate 5-semialdehyde + L-Glutamate (R02283, EC 2.6.1.11). Catalysed by acetylornithine aminotransferase: WIN1 (109787888).
5) N-Acetylornithine => L-Ornithine. N-Acetylornithine + H2O <=> Acetate + L-Ornithine (R00669, EC 3.5.1.14, 3.5.1.16). Catalysed by acetylornithine deacetylase: 109800630; aminoacylase: AQI (109815996), 109817938. Alternatively: N-Acetylornithine + L-Glutamate <=> L-Ornithine + N-Acetyl-L-glutamate (R02282, EC 2.3.1.35). Catalysed by glutamate N-acetyltransferase / amino-acid N-acetyltransferase: 109795095.

Reaction sequence 2:
1) Carbamoyl phosphate + L-Ornithine => L-Citrulline. Carbamoyl phosphate + L-Ornithine <=> Orthophosphate + L-Citrulline (R01398, EC 2.1.3.3). Catalysed by ornithine carbamoyltransferase: OTC (109802245).
2) L-Citrulline + L-Aspartate => N-(L-Arginino)succinate. ATP + L-Citrulline + L-Aspartate <=> AMP + Diphosphate + N-(L-Arginino)succinate (R01954, EC 6.3.4.5). Catalysed by argininosuccinate synthase: 109801139, 109801225.
3) N-(L-Arginino)succinate => L-Arginine + Fumarate. N-(L-Arginino)succinate <=> Fumarate + L-Arginine (R01086, EC 4.3.2.1). Catalysed by argininosuccinate lyase: 109797205.

Reaction sequence 3 (genes listed for only part of it):
1) Ammonia => L-Glutamine. ATP + L-Glutamate + Ammonia <=> ADP + Orthophosphate + L-Glutamine (R00253, EC 6.3.1.2). Catalysed by glutamine synthetase: 109790483, 109809496, GS2 (109814857), 109818547, 109818548.
2) L-Glutamine => Carbamoyl phosphate. 2 ATP + L-Glutamine + HCO3- + H2O <=> 2 ADP + Orthophosphate + L-Glutamate + Carbamoyl phosphate (R00575, EC 6.3.5.5). Catalysed by carbamoyl-phosphate synthase large subunit: CARB (109805681); carbamoyl-phosphate synthase small subunit: CARA (109798025).
3) Carbamoyl phosphate => L-Citrulline. Reaction R01398 (OTC), as in step 1 of reaction sequence 2.
4) L-Citrulline => N-(L-Arginino)succinate. Reaction R01954 (109801139, 109801225), as in step 2 of reaction sequence 2.
5) N-(L-Arginino)succinate => L-Arginine. Reaction R01086 (109797205), as in step 3 of reaction sequence 2.
6) L-Arginine => CO2 + Ammonia. Reaction R13308. No gene is listed for this step.

Further reactions:
  N-Acetyl-L-citrulline => L-Citrulline. N-Acetyl-L-citrulline + H2O <=> Acetate + L-Citrulline (R09107, EC 3.5.1.16). Catalysed by acetylornithine deacetylase: 109800630.
  L-Arginine => L-Ornithine + Urea. L-Arginine + H2O <=> L-Ornithine + Urea (R00551, EC 3.5.3.1). Catalysed by arginase: ARGAH1 (109796549).
  L-Glutamate <=> Ammonia. L-Glutamate + NAD+ + H2O <=> 2-Oxoglutarate + Ammonia + NADH + H+ (R00243, EC 1.4.1.3). Catalysed by glutamate dehydrogenase (NAD(P)+): 109801077, 109802024, 109804487, 109811811.
  L-Glutamate <=> Ammonia. L-Glutamate + NADP+ + H2O <=> 2-Oxoglutarate + Ammonia + NADPH + H+ (R00248, EC 1.4.1.3, 1.4.1.4). Catalysed by glutamate dehydrogenase (NAD(P)+): 109801077, 109802024, 109804487, 109811811; glutamate dehydrogenase (NADP+): 109805685, 109807913.
  L-Arginine <=> L-Citrulline. 2 L-Arginine + 4 Oxygen + 3 NADPH + 3 H+ <=> 2 Nitric oxide + 2 L-Citrulline + 3 NADP+ + 4 H2O (R00557, EC 1.14.13.39). Catalysed by nitric oxide-associated protein 1, plant: NOA1 (109799300).
  L-Glutamine => Ammonia. L-Glutamine + H2O <=> L-Glutamate + Ammonia (R00256, EC 6.3.5.5). Catalysed by carbamoyl-phosphate synthase large subunit: CARB; carbamoyl-phosphate synthase small subunit: CARA.
  Urea => Ammonia + HCO3-. Urea + 2 H2O <=> HCO3- + 2 Ammonia (R13420, EC 3.5.1.5). Catalysed by urease: 109796831, 109810700.
  2-Oxoglutarate => L-Glutamate. L-Alanine + 2-Oxoglutarate <=> Pyruvate + L-Glutamate (R00258, EC 2.6.1.2). Catalysed by alanine transaminase: 109817508; glutamate--glyoxylate aminotransferase: AOAT2 (109800924).
  2-Oxoglutarate => L-Glutamate. L-Aspartate + 2-Oxoglutarate <=> Oxaloacetate + L-Glutamate (R00355, EC 2.6.1.1). Catalysed by aspartate aminotransferase, chloroplastic: ASP5 (109815346); aspartate aminotransferase, cytoplasmic: ASP3 (109800915); aspartate aminotransferase, mitochondrial: ASP1 (109799344), 109814125.

This pathway is Arginine biosynthesis - Cajanus cajan (pigeon pea).
KEGG pathway ccaj00220
Class: Metabolism > Amino acid metabolism

Modules complete in this genome:
  Ornithine biosynthesis, glutamate => ornithine (M00028)
  Arginine biosynthesis, ornithine => arginine (M00844)
